Organism: Mus musculus (translated from human by orthology)

Regulation collected from pathway and interaction resources:
1. Fos (Protein c-Fos) induces transcription of [this gene product] [PAZAR, RegNetwork, TRED, TRRUST, DoRothEA confidence A; PMID 12087103]
2. Foxp3 (Forkhead box protein P3) regulates transcription of [this gene product] [HTRIdb; PMID 20554955]
3. Jun (Transcription factor Jun) induces transcription of [this gene product] [RegNetwork, TRED, TRRUST, DoRothEA confidence A; PMID 12087103]
4. Binding partners, no direction known: Atf2 [HINT, IntAct; PMID 20102225, 33961781, 23661758]; Atf3 [HINT, HPRD, IntAct, SPIKE; PMID 20102225, 12805554, 20211142, 23661758]; Bach2 [HINT, HuRI, IntAct; PMID 33961781, 23661758, 32296183]; Cebpe [HPRD, SPIKE; PMID 12805554]; Creb5 [HINT, HuRI; PMID 33961781]; Ddit3 [HINT, HuRI, IntAct; PMID 20102225, 20211142, 23661758, 32296183]; Ddit3 [HINT, HuRI, IntAct; PMID 20102225, 20211142, 23661758, 32296183]; Jun [BioGRID, HINT, IntAct, Lit-BM-17, Wang; PMID 10878360, 20102225, 33961781, 35271311, 23661758, 25609649]; Junb [HINT, IntAct; PMID 20102225, 33961781, 35271311, 20211142, 23661758]; Jund [HINT, IntAct; PMID 20102225, 33961781]; Pgr [HINT, HPRD, Lit-BM-17, SPIKE; PMID 12101239, 12650714]

Target: Batf3
Identifier: Q9D275
Protein name: Basic leucine zipper transcriptional factor ATF-like 3